Organism: Usitatibacter palustris. Proteins placed by automatic annotation (unreviewed entries).

Other members. Genes: lspA (DSM104440_03246, A0A6M4HB32)

Pathway: lipoprotein biosynthesis (signal peptide cleavage) (protein modification) in Usitatibacter palustris.
